1,6-anhydro-N-acetylmuramate degradation in Xenorhabdus cabanillasii

Class: Amino-sugar metabolism. Proteins placed by automatic annotation (unreviewed entries).

Member: anhydro-N-acetylmuramic acid kinase (EC 2.7.1.170). Genes: anmK (BDD26_2841, A0A3D9UJ62)
  1,6-anhydro-N-acetyl-beta-muramate + ATP + H2O = N-acetyl-D-muramate 6-phosphate + ADP + H(+) [RHEA:24952]
Member: N-acetylmuramic acid 6-phosphate etherase (EC 4.2.1.126). Genes: murQ (BDD26_1483, A0A3D9UC63)
  N-acetyl-D-muramate 6-phosphate + H2O = N-acetyl-D-glucosamine 6-phosphate + (R)-lactate [RHEA:26410]
